Rnft1
Organism: Rattus norvegicus (translated from human by orthology)
Evidence: text mining, prediction, high-throughput screens or automatic expansion of pathway diagrams; not curated as such by hand
Identifier: A0A8I5ZUV7

Text-mined or predicted regulation:
1. E2f4 regulates transcription of Rnft1 [HTRIdb, PAZAR, DoRothEA confidence D; PMID 17531812]
2. Transcription factors without a cited paper, each regulates transcription of Rnft1: A0A8I5ZMQ8, Myc [ENCODE-proximal]; Egr1 [JASPAR, PAZAR, DoRothEA confidence C]; Epas1, Esr1, Ets1, Fos, Foxa1, Gata3, Tfap2c [PAZAR, DoRothEA confidence D]